A KEGG organism pathway
Organism: Daphnia carinata (Eukaryotes > Animals > other Arthropods > Crustaceans)
Derived from the reference map by orthology, which does not show that the pathway is active here.
Only part of this genome's gene assignments is listed here.

Genes
* DNApol-epsilon255 (130690013): DNA polymerase epsilon subunit 1 [K02324; EC 2.7.7.7]
* 130703624: DNA polymerase delta subunit 3 [K03504]
* PolE4 (130691399): DNA polymerase epsilon subunit 4 [K03506; EC 2.7.7.7]
* 130688627: uracil-DNA glycosylase [K03648; EC 3.2.2.27]
* Fen1 (130704308): flap endonuclease-1 [K04799; EC 3.1.-.-]
* PCNA (130694993): proliferating cell nuclear antigen [K04802]
* 130703343: poly(ADP-ribose) glycohydrolase [K07759; EC 3.2.1.143]
* PNKP (130697423): bifunctional polynucleotide phosphatase/kinase [K08073; EC 3.1.3.32, 2.7.1.78]
* 130694784: endonuclease VIII-like 1 [K10567; EC 3.2.2.-, 4.2.99.18]
* Gnf1 (130693417): replication factor C subunit 1 [K10754]
* 130702725: replication factor C subunit 2-like [K10755]
* RfC38 (130687419): replication factor C subunit 3-like [K10756]
* gkt (130687765): tyrosyl-DNA phosphodiesterase 1 [K10862; EC 3.1.4.-]
* Aptx (130692473): aprataxin [K10863; EC 3.6.1.70, 3.6.1.71, 3.6.1.72]
* 130696501: poly(ADP-ribose) glycohydrolase ARH3 [K11687; EC 3.2.1.143]

The pathway described above: Base excision repair - Daphnia carinata
KEGG pathway dcar03410
Class: Genetic Information Processing > Replication and repair

Base excision repair (BER) is the predominant DNA damage repair pathway for the processing of small base lesions, derived from oxidation and alkylation damages. BER is normally defined as DNA repair initiated by lesion-specific DNA glycosylases and completed by either of the two sub-pathways: short-patch BER where only one nucleotide is replaced and long-patch BER where 2-13 nucleotides are replaced. Each sub-pathway of BER relies on the formation of protein complexes that assemble at the site of the DNA lesion and facilitate repair in a coordinated fashion. This process of complex formation appears to provide an increase in specificity and efficiency to the BER pathway, thereby facilitating the maintenance of genome integrity by preventing the accumulation of highly toxic repair intermediates.
